Organism: Saccharomonospora xinjiangensis XJ-54. Proteins placed by automatic annotation (unreviewed entries).

Member: beta-ketoacyl-[acyl-carrier-protein] synthase III (EC 2.3.1.180). Genes: fabH (SacxiDRAFT_0940, I0UZA1)
  malonyl-[ACP] + acetyl-CoA + H(+) = 3-oxobutanoyl-[ACP] + CO2 + CoA [RHEA:12080]
Member: beta-ketoacyl-[acyl-carrier-protein] synthase III (EC 2.3.1.180); branched-chain beta-ketoacyl-[acyl-carrier-protein] synthase (EC 2.3.1.300). Genes: fabH (SacxiDRAFT_1868, I0V1V4)
  malonyl-[ACP] + acetyl-CoA + H(+) = 3-oxobutanoyl-[ACP] + CO2 + CoA [RHEA:12080]
  2-methylpropanoyl-CoA + malonyl-[ACP] + H(+) = 4-methyl-3-oxopentanoyl-[ACP] + CO2 + CoA [RHEA:42268]
  3-methylbutanoyl-CoA + malonyl-[ACP] + H(+) = 5-methyl-3-oxohexanoyl-[ACP] + CO2 + CoA [RHEA:42272]
  (2S)-2-methylbutanoyl-CoA + malonyl-[ACP] + H(+) = (4S)-4-methyl-3-oxohexanoyl-[ACP] + CO2 + CoA [RHEA:42276]
Other members. Genes: acpP (SacxiDRAFT_0941, I0UZA2)

Pathway: fatty acid biosynthesis (lipid metabolism) in Saccharomonospora xinjiangensis XJ-54.
